GMP biosynthesis via salvage pathway in Vibrio tapetis subsp. tapetis

Class: Purine metabolism. Proteins placed by automatic annotation (unreviewed entries).

Member: inosine kinase (EC 2.7.1.73). Genes: gsk (VTAP4600_A1074, A0A2N8ZB03)
  inosine + ATP = IMP + ADP + H(+) [RHEA:21140]
  guanosine + ATP = GMP + ADP + H(+) [RHEA:27710]
Member: inosine kinase (EC 2.7.1.73). Genes: gsk (VTAP4600_B1144, A0A2N8ZLH9)
  guanosine + ATP = GMP + ADP + H(+) [RHEA:27710]
  inosine + ATP = IMP + ADP + H(+) [RHEA:21140]
